Pathway: Novobiocin biosynthesis - Burkholderia metallica
KEGG pathway bmec00401
Organism: Burkholderia metallica (Prokaryotes > Bacteria > Betaproteobacteria > Burkholderia)
Derived from the reference map by orthology, which does not show that the pathway is active here.
Class: Metabolism > Biosynthesis of other secondary metabolites

Reactions
- L-Tyrosine <=> 3-(4-Hydroxyphenyl)pyruvate. L-Tyrosine + 2-Oxoglutarate <=> 3-(4-Hydroxyphenyl)pyruvate + L-Glutamate (R00734, EC 2.6.1.1, 2.6.1.57, 2.6.1.9). Catalysed by aspartate aminotransferase: WJ16_18635; histidinol-phosphate aminotransferase: WJ16_01765, WJ16_14295; aromatic-amino-acid transaminase: WJ16_11480, WJ16_25755.
- Prephenate => 3-(4-Hydroxyphenyl)pyruvate. Prephenate + NAD+ <=> 3-(4-Hydroxyphenyl)pyruvate + CO2 + NADH + H+ (R01728, EC 1.3.1.12). Catalysed by prephenate dehydrogenase: WJ16_04865.

Compounds on the reference map, across all species
L-Tyrosine; L-Proline; Prephenate; 3-(4-Hydroxyphenyl)pyruvate; Coumermycin A1; Novobiocin; Clorobiocin; 3-Dimethylallyl-4-hydroxyphenylpyruvate; 3-Dimethylallyl-4-hydroxymandelic acid; 3-Dimethylallyl-4-hydroxybenzoate; 3-Dimethylallyl-4-hydroxybenzaldehyde; 3-Dimethylallyl-beta-hydroxy-L-tyrosyl-[pcp]; L-Tyrosyl-[pcp]; beta-Hydroxy-L-tyrosyl-[pcp]; beta-Keto-L-tyrosyl-[pcp]; 2-Hydroxy-beta-keto-L-tyrosyl-[pcp]; 3-Amino-4,7-dihydroxycoumarin; 3-Amino-4,7-dihydroxy-8-chlorocoumarin; L-Prolyl-[pcp]; Chlorobiocic acid; Novclobiocin 105; Novclobiocin 104; Novobiocic acid; Demethyldecarbamoylnovobiocin; Decarbamoylnovobiocin; 3-Methylpyrrole-2,4-dicarboxylic acid; Coumermic acid; Coumermycin D; dTDP-5-dimethyl-L-lyxose; Pyrrole-2-carbonyl-[pcp]; 8-Demethylnovobiocic acid; 5-[[(4,7-Dihydroxy-2-oxo-2H-1-benzopyran-3-yl)amino]carbonyl]-4-methyl-1H-pyrrole-3-carboxylate

Related pathways
- Arginine and proline metabolism; Phenylalanine, tyrosine and tryptophan biosynthesis; Polyketide sugar unit biosynthesis
